Dimethylallyl diphosphate biosynthesis in Phytophthora infestans

Class: Isoprenoid biosynthesis. Proteins placed by automatic annotation (unreviewed entries).

Other members. Genes: GN244_ATG01656 (A0A833T3P4)
